A KEGG organism pathway
Organism: Vibrio chaetopteri (Prokaryotes > Bacteria > other Gammaproteobacteria > Vibrio)
Derived from the reference map by orthology, which does not show that the pathway is active here.

## Genes
  PG915_20700: phospholipase

Name of this pathway: Ether lipid metabolism - Vibrio chaetopteri
KEGG pathway vck00565
Class: Metabolism > Lipid metabolism
